Pathway: Carbon fixation in photosynthetic organisms - Thermococcus aggregans
KEGG pathway tagg00710
Organism: Thermococcus aggregans (Prokaryotes > Archaea > Methanobacteriota > Thermococcus)
The steps and any description are KEGG's general ones. This genome's genes are matched to them by orthology.
Only part of this genome's gene assignments is listed here.
Class: Metabolism > Energy metabolism

[Reactions]
- CO2 + D-Ribulose 1,5-bisphosphate => 3-Phospho-D-glycerate. D-Ribulose 1,5-bisphosphate + CO2 + H2O <=> 2 3-Phospho-D-glycerate (R00024, EC 4.1.1.39). Catalysed by ribulose-bisphosphate carboxylase large chain: rbcL (NF865_02990).
- 3-Phospho-D-glycerate => 3-Phospho-D-glyceroyl phosphate. ATP + 3-Phospho-D-glycerate <=> ADP + 3-Phospho-D-glyceroyl phosphate (R01512, EC 2.7.2.3). Catalysed by phosphoglycerate kinase: pgk (NF865_06670).
- D-Glyceraldehyde 3-phosphate <=> Glycerone phosphate (R01015, EC 5.3.1.1). Catalysed by triosephosphate isomerase (TIM): tpiA (NF865_05600).
- D-Glyceraldehyde 3-phosphate + Glycerone phosphate => D-Fructose 1,6-bisphosphate. D-Fructose 1,6-bisphosphate <=> Glycerone phosphate + D-Glyceraldehyde 3-phosphate (R01068, EC 4.1.2.13). Catalysed by fructose-bisphosphate aldolase, class I: fba (NF865_06755).
- D-Erythrose 4-phosphate + Glycerone phosphate => Sedoheptulose 1,7-bisphosphate. Sedoheptulose 1,7-bisphosphate <=> Glycerone phosphate + D-Erythrose 4-phosphate (R01829, EC 4.1.2.13). Catalysed by fructose-bisphosphate aldolase, class I: fba.
- D-Ribose 5-phosphate <=> D-Ribulose 5-phosphate (R01056, EC 5.3.1.6). Catalysed by ribose 5-phosphate isomerase A: rpiA (NF865_08645).
